Organism: Candidatus Kinetoplastidibacterium crithidiae TCC036E. Proteins placed by automatic annotation (unreviewed entries).

Sub-pathway: L-leucine from 3-methyl-2-oxobutanoate
Step 1 of 4: 2-isopropylmalate synthase (EC 2.3.3.13). Genes: leuA (CDEE_0220, M1L3K6)
  3-methyl-2-oxobutanoate + acetyl-CoA + H2O = (2S)-2-isopropylmalate + CoA + H(+) [RHEA:21524]
Step 2 of 4: 3-isopropylmalate dehydratase (EC 4.2.1.33). Genes: leuC (CDEE_0462, M1LW90), leuD (CDEE_0463, M1M5T0)
  (2R,3S)-3-isopropylmalate = (2S)-2-isopropylmalate [RHEA:32287]
Step 3 of 4: 3-isopropylmalate dehydrogenase (EC 1.1.1.85). Genes: leuB (CDEE_0465, M1LTS7)
  (2R,3S)-3-isopropylmalate + NAD(+) = 4-methyl-2-oxopentanoate + CO2 + NADH [RHEA:32271]

Pathway: L-leucine biosynthesis (amino-acid biosynthesis) in Candidatus Kinetoplastidibacterium crithidiae TCC036E.
